Organism: Beta vulgaris
Source: MapMan bin assignment (PLAZA 5.0)

Genes assigned to this bin (1):
- EL10Ac9g22718

MapMan bin: Protein translocation > nucleus > nucleocytoplasmic transport > nuclear pore complex (NPC) > outer ring > scaffold nucleoporin (NUP133)
Identifier: 23.5.1.1.1.3
Parent bin: Protein translocation > nucleus > nucleocytoplasmic transport > nuclear pore complex (NPC) > outer ring
